Pathway: Glyoxylate and dicarboxylate metabolism - Ligilactobacillus agilis
KEGG pathway lagl00630
Organism: Ligilactobacillus agilis (Prokaryotes > Bacteria > Bacilli > Ligilactobacillus)
Projected from a reference pathway through KEGG orthologs, so not all of it need apply to this organism.
Class: Metabolism > Carbohydrate metabolism

Reactions:
  Acetyl-CoA => Acetoacetyl-CoA. 2 Acetyl-CoA <=> CoA + Acetoacetyl-CoA (R00238, EC 2.3.1.9). Catalysed by acetyl-CoA C-acetyltransferase: BEN83_08700.
  Glycine => L-Serine. 5,10-Methylenetetrahydrofolate + Glycine + H2O <=> Tetrahydrofolate + L-Serine (R00945, EC 2.1.2.1). Catalysed by glycine hydroxymethyltransferase: glyA (BEN83_04040).
  Glycine => Ammonia. Glycine + Tetrahydrofolate + NAD+ <=> 5,10-Methylenetetrahydrofolate + Ammonia + CO2 + NADH + H+ (R01221, EC 1.4.1.27). Catalysed by dihydrolipoyl dehydrogenase: BEN83_09935.
  Citrate <=> cis-Aconitate. Citrate <=> cis-Aconitate + H2O (R01325, EC 4.2.1.3). Catalysed by aconitate hydratase A / 2-methylisocitrate dehydratase: BEN83_08375.
  cis-Aconitate <=> Isocitrate. Isocitrate <=> cis-Aconitate + H2O (R01900, EC 4.2.1.3). Catalysed by aconitate hydratase A / 2-methylisocitrate dehydratase: BEN83_08375.
  L-Glutamate => L-Glutamine. ATP + L-Glutamate + Ammonia <=> ADP + Orthophosphate + L-Glutamine (R00253, EC 6.3.1.2). Catalysed by glutamine synthetase: BEN83_06710.
  D-Glycerate => 2-Phospho-D-glycerate. D-Glycerate + ATP <=> 2-Phospho-D-glycerate + ADP (R08572, EC 2.7.1.165). Catalysed by glycerate 2-kinase: BEN83_09310.
